Organism: Mus musculus (translated from human by orthology)
Modification: phosphorylation
Evidence: text mining, prediction, high-throughput screens or automatic expansion of pathway diagrams; not curated as such by hand; the effect may be indirect

Proteins and sites reported downstream:
Lipe: Ser553 [Sparser; PMID 29688805]; Ser557 [Sparser; PMID 29688805]; Ser650 [Sparser; PMID 29688805]

Upstream protein: Med12
Protein name: Mediator of RNA polymerase II transcription subunit 12